A KEGG organism pathway
Organism: Pectobacterium polaris (Prokaryotes > Bacteria > Enterobacteria > Pectobacterium)
Projected from a reference pathway through KEGG orthologs, so not all of it need apply to this organism.
Only part of this genome's gene assignments is listed here.

Genes
BJK05_08150: flagellin [K02406]

This pathway is Shigellosis - Pectobacterium polaris.
KEGG pathway ppoa05131
Class: Human Diseases > Infectious disease: bacterial
